One subsystem of Gut microbiome atlas model msp_1141, a genome-scale metabolic model of [Mycoplasma] sp. CAG:877 (metagenomic species pangenome msp_1141): 4 reactions.
The model file names no subsystems; reactions are grouped by the subsystem or pathway that their identifiers have in BiGG, VMH, KEGG or MetaCyc, so a group may be only a fragment of its pathway.

- 3-Hydroxyisovaleryl-CoA → H2O + Dimethylacryloyl-CoA in the cytosol. 3-Hydroxyisopentyl-CoA hydro-lyase (EC 4.2.1.17), no gene assigned.
- FADH2 + Dimethylacryloyl-CoA → FAD + Isovaleryl-CoA in the cytosol. 3-Methylbutanoyl-CoA:(acceptor) 2,3-oxidoreductase (EC 1.3.99.3, 1.3.99.10), no gene assigned.
- 2-methyl-3-hydroxy-butyryl-CoA ⇌ H2O + Tiglyl-CoA in the cytosol. (2S,3S)-3-Hydroxy-2-methylbutanoyl-CoA hydro-liase (EC 4.2.1.17), no gene assigned.
- H2O + Methacrylyl-CoA ⇌ (S)-3-Hydroxyisobutyryl-CoA in the cytosol. (S)-3-Hydroxyisobutyryl-CoA hydro-lyase (EC 4.2.1.17), no gene assigned.

Subsystem: Valine, leucine and isoleucine degradation